ARHGEF19: predicted functional interactions
Reactome functional interaction network. Organism: Homo sapiens.

ARHGEF19 has a predicted functional interaction (classifier score) with DAAM1 (0.93), DVL1 (0.93).